# Phenylalanine, tyrosine and tryptophan biosynthesis - Colletotrichum destructivum
KEGG pathway cdet00400
Organism: Colletotrichum destructivum (Eukaryotes > Fungi > Ascomycetes > Sordariomycetes)
The steps and any description are KEGG's general ones. This genome's genes are matched to them by orthology.
Class: Metabolism > Amino acid metabolism

Shikimate pathway, phosphoenolpyruvate + erythrose-4P => chorismate (module M00022, complete in this genome)
Step 1: Phosphoenolpyruvate + D-Erythrose 4-phosphate => 2-Dehydro-3-deoxy-D-arabino-heptonate 7-phosphate. Phosphoenolpyruvate + D-Erythrose 4-phosphate + H2O <=> 2-Dehydro-3-deoxy-D-arabino-heptonate 7-phosphate + Orthophosphate (R01826, EC 2.5.1.54). Catalysed by 3-deoxy-7-phosphoheptulonate synthase: CDEST_03025 (87939528), CDEST_11639 (87948139), CDEST_12518 (87949018).
Step 2: 2-Dehydro-3-deoxy-D-arabino-heptonate 7-phosphate => 3-Dehydroquinate. 2-Dehydro-3-deoxy-D-arabino-heptonate 7-phosphate <=> 3-Dehydroquinate + Orthophosphate (R03083, EC 4.2.3.4). Catalysed by 3-dehydroquinate synthase: CDEST_05334 (87941837); pentafunctional AROM polypeptide: CDEST_06502 (87943005).
Step 3: 3-Dehydroquinate <=> 3-Dehydroshikimate. 3-Dehydroquinate <=> 3-Dehydroshikimate + H2O (R03084, EC 4.2.1.10). Catalysed by 3-dehydroquinate dehydratase I: CDEST_13768 (87950268); 3-dehydroquinate dehydratase II: CDEST_07778 (87944281); pentafunctional AROM polypeptide: CDEST_06502.
Step 4: 3-Dehydroshikimate <=> Shikimate. Shikimate + NADP+ <=> 3-Dehydroshikimate + NADPH + H+ (R02413, EC 1.1.1.25). Catalysed by pentafunctional AROM polypeptide: CDEST_06502.
Step 5: Shikimate => Shikimate 3-phosphate. ATP + Shikimate <=> ADP + Shikimate 3-phosphate (R02412, EC 2.7.1.71). Catalysed by pentafunctional AROM polypeptide: CDEST_06502.
Step 6: Shikimate 3-phosphate <=> 5-O-(1-Carboxyvinyl)-3-phosphoshikimate. Phosphoenolpyruvate + Shikimate 3-phosphate <=> Orthophosphate + 5-O-(1-Carboxyvinyl)-3-phosphoshikimate (R03460, EC 2.5.1.19). Catalysed by pentafunctional AROM polypeptide: CDEST_06502.
Step 7: 5-O-(1-Carboxyvinyl)-3-phosphoshikimate => Chorismate. 5-O-(1-Carboxyvinyl)-3-phosphoshikimate <=> Chorismate + Orthophosphate (R01714, EC 4.2.3.5). Catalysed by chorismate synthase: CDEST_07415 (87943918).

Tryptophan biosynthesis, chorismate => tryptophan (module M00023, complete in this genome)
Step 1: Chorismate => Anthranilate. Chorismate + Ammonia <=> Anthranilate + Pyruvate + H2O (R00985, EC 4.1.3.27). Catalysed by anthranilate synthase component I: CDEST_06842 (87943345); anthranilate synthase / indole-3-glycerol phosphate synthase / phosphoribosylanthranilate isomerase: CDEST_00594 (87937097). Alternatively: Chorismate + L-Glutamine <=> Anthranilate + Pyruvate + L-Glutamate (R00986, EC 4.1.3.27). Catalysed by anthranilate synthase component I: CDEST_06842; anthranilate synthase / indole-3-glycerol phosphate synthase / phosphoribosylanthranilate isomerase: CDEST_00594.
Step 2: Anthranilate <=> N-(5-Phospho-D-ribosyl)anthranilate. Reaction R01073. No gene is listed for this step.
Step 3: N-(5-Phospho-D-ribosyl)anthranilate <=> 1-(2-Carboxyphenylamino)-1-deoxy-D-ribulose 5-phosphate (R03509, EC 5.3.1.24). Catalysed by anthranilate synthase / indole-3-glycerol phosphate synthase / phosphoribosylanthranilate isomerase: CDEST_00594.
Step 4: 1-(2-Carboxyphenylamino)-1-deoxy-D-ribulose 5-phosphate <=> Indoleglycerol phosphate. 1-(2-Carboxyphenylamino)-1-deoxy-D-ribulose 5-phosphate <=> Indoleglycerol phosphate + CO2 + H2O (R03508, EC 4.1.1.48). Catalysed by anthranilate synthase / indole-3-glycerol phosphate synthase / phosphoribosylanthranilate isomerase: CDEST_00594.
Step 5: Indoleglycerol phosphate <=> L-Tryptophan. L-Serine + Indoleglycerol phosphate <=> L-Tryptophan + D-Glyceraldehyde 3-phosphate + H2O (R02722, EC 4.2.1.20). Catalysed by tryptophan synthase: CDEST_02137 (87938640), CDEST_08630 (87945133), CDEST_15547 (87952046).

Phenylalanine biosynthesis, chorismate => phenylpyruvate => phenylalanine (module M00024, complete in this genome)
Step 1: Chorismate <=> Prephenate (R01715, EC 5.4.99.5). Catalysed by chorismate mutase: CDEST_08604 (87945107).
Step 2: Prephenate => Phenylpyruvate. Prephenate <=> Phenylpyruvate + H2O + CO2 (R01373, EC 4.2.1.51). Catalysed by prephenate dehydratase: CDEST_00537 (87937040).
Step 3: Phenylpyruvate <=> L-Phenylalanine. L-Phenylalanine + 2-Oxoglutarate <=> Phenylpyruvate + L-Glutamate (R00694, EC 2.6.1.1, 2.6.1.5, 2.6.1.57, 2.6.1.9). Catalysed by histidinol-phosphate aminotransferase: CDEST_08535 (87945038); aromatic amino acid aminotransferase I / 2-aminoadipate transaminase: CDEST_02695 (87939198); aspartate aminotransferase, cytoplasmic: CDEST_03574 (87940077), CDEST_05479 (87941982); aspartate aminotransferase, mitochondrial: CDEST_08633 (87945136).

Tyrosine biosynthesis, chorismate => HPP => tyrosine (module M00025, complete in this genome)
Step 1: Chorismate <=> Prephenate. Reaction R01715 (CDEST_08604), as in step 1 of module M00024.
Step 2: Prephenate <=> 3-(4-Hydroxyphenyl)pyruvate. Prephenate + NADP+ <=> 3-(4-Hydroxyphenyl)pyruvate + CO2 + NADPH + H+ (R01730, EC 1.3.1.13). Catalysed by prephenate dehydrogenase (NADP+): CDEST_00230 (87936733).
Step 3: 3-(4-Hydroxyphenyl)pyruvate <=> L-Tyrosine. L-Tyrosine + 2-Oxoglutarate <=> 3-(4-Hydroxyphenyl)pyruvate + L-Glutamate (R00734, EC 2.6.1.1, 2.6.1.5, 2.6.1.57, 2.6.1.9). Catalysed by histidinol-phosphate aminotransferase: CDEST_08535; aromatic amino acid aminotransferase I / 2-aminoadipate transaminase: CDEST_02695; aspartate aminotransferase, cytoplasmic: CDEST_03574, CDEST_05479; aspartate aminotransferase, mitochondrial: CDEST_08633.

Further reactions
  L-Arogenate => L-Phenylalanine. L-Arogenate <=> L-Phenylalanine + H2O + CO2 (R00691, EC 4.2.1.51). Catalysed by prephenate dehydratase: CDEST_00537.
  3-Dehydroshikimate => 3,4-Dihydroxybenzoate. 3-Dehydroshikimate <=> 3,4-Dihydroxybenzoate + H2O (R01627, EC 4.2.1.118). Catalysed by 3-dehydroshikimate dehydratase: CDEST_12886 (87949386).
  L-Phenylalanine => Phenylpyruvate. L-Phenylalanine + H2O + Oxygen <=> Phenylpyruvate + Ammonia + Hydrogen peroxide (R00689, EC 1.4.3.2). Catalysed by L-amino-acid oxidase: CDEST_09229 (87945732).
  L-Tyrosine => 3-(4-Hydroxyphenyl)pyruvate. L-Tyrosine + H2O + Oxygen <=> 3-(4-Hydroxyphenyl)pyruvate + Ammonia + Hydrogen peroxide (R00729, EC 1.4.3.2). Catalysed by L-amino-acid oxidase: CDEST_09229.
  Quinate <=> 3-Dehydroquinate. Quinate + NAD+ <=> 3-Dehydroquinate + NADH + H+ (R01872, EC 1.1.1.24). Catalysed by quinate dehydrogenase: CDEST_12885 (87949385).

Modules complete in this genome
  Shikimate pathway, phosphoenolpyruvate + erythrose-4P => chorismate (M00022)
  Tryptophan biosynthesis, chorismate => tryptophan (M00023)
  Phenylalanine biosynthesis, chorismate => phenylpyruvate => phenylalanine (M00024)
  Tyrosine biosynthesis, chorismate => HPP => tyrosine (M00025)
